AGORA2 Coprococcus eutactus ERR1022301: Glyoxylate and dicarboxylate metabolism
Organism: Coprococcus eutactus ERR1022301
3 reactions and 5 genes.

1. lacaldehyde reductase (S-propane-1,2-diol forming), EC 1.1.1.77
   proton + (S)-lactaldehyde + Nicotinamide adenine dinucleotide - reduced <-> (S)-propane-1,2-diol + Nicotinamide adenine dinucleotide  (cytosol)
   Genes: ERR1022301.contigs.RAST.CDS.2099
   Rhea 15936; KEGG R02258; MetaNetX MNXR95714

2. Phosphoglycolate Phosphatase, EC 3.1.3.18
   2-phosphonatoglycolate(3-) + Water -> glycolate + hydrogenphosphate  (cytosol)
   Genes: ERR1022301.contigs.RAST.CDS.1741 or ERR1022301.contigs.RAST.CDS.864
   MetaNetX MNXR4193

3. L(+)-tartrate dehydratase, EC 4.2.1.32
   L-tartrate -> Water + Oxaloacetate  (cytosol)
   Genes: ERR1022301.contigs.RAST.CDS.1964 or ERR1022301.contigs.RAST.CDS.1965
   MetaNetX MNXR8544